MapMan bin: Nutrient uptake > phosphorus assimilation > phosphate homeostasis > E2 ubiquitin-conjugating protein (PHO2)
Species: Anthoceros agrestis
Database: MapMan bin assignment (PLAZA 5.0)
Identifier: 25.3.3.1
Parent bin: Nutrient uptake > phosphorus assimilation > phosphate homeostasis

Genes assigned to this bin (2):
- AagrBONN_evm.TU.Sc2ySwM_117.3133
- AagrBONN_evm.TU.Sc2ySwM_368.2657
